Organism: Arabidopsis lyrata
Source: PlantRegMap
Method: promoter motif matches that lie in conserved elements or pass the FunTFBS conservation filter

Targets with a functional binding site (FunTFBS) (27):
473159, 944923, 933944, 486090, 950897, 478408, 336050, 930150, 919108, 496659, 492634, 341951, 330665, 481805, 471171, 915082, 949787, 919906, 491382, 917049, 489848, 946262, 938606, 334448, 927923,
912868, 496922

Targets with a motif in a conserved element (253):
311956, 313103, 314703, 315035, 316389, 317764, 317829, 317848, 318699, 320067, 320281, 321881, 322661, 323719, 323992, 324619, 324620, 325857, 326701, 327776, 330485, 330667, 331329, 333020, 333465,
335836, 337025, 337930, 341204, 342434, 345344, 346389, 349820, 350922, 352144, 352644, 353917, 354800, 470502, 470534, 471013, 471276, 471329, 471398, 471877, 472042, 472093, 472127, 472398, 472672,
472824, 473846, 474545, 474686, 474908, 474999, 475074, 475597, 475932, 476131, 476515, 476529, 476548, 476805, 477244, 477608, 478122, 478286, 478296, 478401, 479224, 479436, 479524, 479647, 479722,
480003, 480213, 480683, 481185, 481629, 481885, 482011, 482315, 482717, 483038, 483092, 483148, 483149, 483757, 484195, 484429, 484430, 486150, 486177, 486783, 486924, 487282, 487345, 487536, 487906,
487907, 488090, 488447, 488480, 488711, 488757, 488759, 488789, 488891, 488987, 489289, 489353, 489689, 489818, 490126, 490508, 490509, 490564, 490579, 491109, 491205, 491224, 491877, 492137, 492196,
492352, 492909, 492917, 493416, 494103, 494201, 494600, 495092, 495609, 495829, 495917, 496130, 496285, 496492, 496546, 496965, 496967, 496979, 890808, 890839, 890923, 891234, 891774, 893389, 894136,
895189, 895208, 899741, 901742, 902422, 903317, 907722, 912012, 912397, 912582, 912586, 912778, 913866, 914030, 914174, 914712, 915377, 916062, 916966, 917563, 917969, 919332, 920458, 921003, 921504,
922127, 922129, 922573, 922958, 923155, 923583, 923635, 923930, 925535, 926315, 926580, 926748, 927146, 927285, 927326, 927888, 928298, 928336, 928513, 928882, 928964, 928970, 929810, 930439, 930508,
930639, 930655, 930984, 930985, 931555, 931996, 931998, 932005, 932635, 933693, 934100, 934913, 934969, 935117, 936457, 938877, 939213, 939214, 939482, 940072, 940092, 940670, 941243, 942357, 942358,
942719, 942896, 943763, 943775, 943791, 943928, 944034, 944275, 944597, 944743, 944778, 945603, 945689, 945969, 946545, 947904, 949638, 949847, 949937, 949952, 950262, 950416, 951336, 951370, 951371,
952026, 952027, 952298

Regulon: 471409 targets
